MapMan bin: Protein biosynthesis > aminoacyl-tRNA synthetase activities > methionine-tRNA ligase
Species: Trochodendron aralioides
Database: MapMan bin assignment (PLAZA 5.0)
Identifier: 17.2.14
Parent bin: Protein biosynthesis > aminoacyl-tRNA synthetase activities

Genes assigned to this bin (5):
- TAR636G2926
- TAR633G0494
- TAR623G1554
- TAR362G0810
- TAR636G2167
